Pyridoxine 5'-phosphate biosynthesis in Campylobacter sputorum subsp. sputorum

Class: Cofactor biosynthesis. Proteins placed by automatic annotation (unreviewed entries).

Sub-pathway: pyridoxine 5'-phosphate from D-erythrose 4-phosphate
Step 3 of 5: phosphoserine transaminase (EC 2.6.1.52). Genes: serC (NCTC12475_00753, A0A381DIQ5)
  4-(phosphooxy)-L-threonine + 2-oxoglutarate = (R)-3-hydroxy-2-oxo-4-phosphooxybutanoate + L-glutamate [RHEA:16573]
  O-phospho-L-serine + 2-oxoglutarate = 3-phosphooxypyruvate + L-glutamate [RHEA:14329]
